Synthesis of DNA

Organism: Lupinus angustifolius
Source: Plant Reactome R-LAN-9675868; GO: DNA replication (GO:0006260)

Inferred computationally, by protein orthology, from the curated rice pathway; names of forms and residue numbers follow that pathway's proteins.

Part of: S phase
Sub-pathways:
- DNA replication Initiation (followed by: DNA strand Elongation)
- DNA strand Elongation (followed by: Maturation)
- Maturation

Genes (sub-pathways included) (33): LOC109325277, LOC109327142, LOC109327379, LOC109330166, LOC109330472, LOC109331346, LOC109331732, LOC109333915, LOC109334404, LOC109334685, LOC109335760, LOC109336424, LOC109340026, LOC109342820, LOC109343084, LOC109343403, LOC109344375, LOC109345960, LOC109346245, LOC109348095, LOC109348313, LOC109351628, LOC109352376, LOC109352522, LOC109354034, LOC109357129, LOC109361664, LOC109362809, LOC109362959, LOC109363442, TanjilG_10197, TanjilG_17118, TanjilG_18166